Chorismate biosynthesis in Paraburkholderia ribeironis

Class: Metabolic intermediate biosynthesis. Proteins placed by automatic annotation (unreviewed entries).

Sub-pathway: chorismate from D-erythrose 4-phosphate and phosphoenolpyruvate
Step 1 of 7: 3-deoxy-7-phosphoheptulonate synthase (EC 2.5.1.54). Genes: aroG (BN2475_150057, A0A1N7RUI0), aroG (BN2475_240064, A0A1N7RY87), aroG (BN2475_380023, A0A1N7S5I8)
  D-erythrose 4-phosphate + phosphoenolpyruvate + H2O = 7-phospho-2-dehydro-3-deoxy-D-arabino-heptonate + phosphate [RHEA:14717]
Step 2 of 7: 3-dehydroquinate synthase (EC 4.2.3.4). Genes: aroB (BN2475_90177, A0A1N7RPT5)
  7-phospho-2-dehydro-3-deoxy-D-arabino-heptonate = 3-dehydroquinate + phosphate [RHEA:21968]
Step 3 of 7: 3-dehydroquinate dehydratase (EC 4.2.1.10). Genes: aroQ (BN2475_470156, A0A1N7SAI1), aroQ (BN2475_1390021, A0A1N7SPQ5)
  3-dehydroquinate = 3-dehydroshikimate + H2O [RHEA:21096]
Step 4 of 7: shikimate dehydrogenase (NADP(+)) (EC 1.1.1.25). Genes: aroE (BN2475_340034, A0A1N7S3S8), aroE (BN2475_470149, A0A1N7SAH4), aroE (BN2475_1390022, A0A1N7SPT7)
  shikimate + NADP(+) = 3-dehydroshikimate + NADPH + H(+) [RHEA:17737]
Step 5 of 7: shikimate kinase (EC 2.7.1.71). Genes: aroK (BN2475_90178, A0A1N7RNR6), aroK (BN2475_680026, A0A1N7SGZ3)
  shikimate + ATP = 3-phosphoshikimate + ADP + H(+) [RHEA:13121]
Step 6 of 7: 3-phosphoshikimate 1-carboxyvinyltransferase (EC 2.5.1.19). Genes: aroA (BN2475_250061, A0A1N7RYR9)
  3-phosphoshikimate + phosphoenolpyruvate = 5-O-(1-carboxyvinyl)-3-phosphoshikimate + phosphate [RHEA:21256]
Step 7 of 7: chorismate synthase (EC 4.2.3.5). Genes: aroC (BN2475_1080003, A0A1N7SMM4)
  5-O-(1-carboxyvinyl)-3-phosphoshikimate = chorismate + phosphate [RHEA:21020]
